Pathway: Chloroalkane and chloroalkene degradation - Methylocystis rosea
KEGG pathway mros00625
Organism: Methylocystis rosea (Prokaryotes > Bacteria > Alphaproteobacteria > Methylocystis)
Projected from a reference pathway through KEGG orthologs, so not all of it need apply to this organism.
Class: Metabolism > Xenobiotics biodegradation and metabolism

## Reactions
- Chloroacetic acid => Glycolate. Chloroacetic acid + H2O <=> Glycolate + Hydrochloric acid (R05287, EC 3.8.1.2, 3.8.1.3). Catalysed by 2-haloacid dehalogenase: EHO51_12925; haloacetate dehalogenase: EHO51_14270.
- 2-Chloroethanol => Chloroacetaldehyde. 2-Chloroethanol + 2 Ferricytochrome cL <=> Chloroacetaldehyde + 2 Ferrocytochrome cL + 2 H+ (R09128, EC 1.1.2.7). Catalysed by methanol dehydrogenase (cytochrome c) subunit 1: EHO51_16425; methanol dehydrogenase (cytochrome c) subunit 2: EHO51_16440.
- trans-3-Chloro-2-propene-1-ol => trans-3-Chloroallyl aldehyde. trans-3-Chloro-2-propene-1-ol + NAD+ <=> trans-3-Chloroallyl aldehyde + NADH + H+ (R05233, EC 1.1.1.1). Catalysed by alcohol dehydrogenase, propanol-preferring: EHO51_09815.
- cis-3-Chloro-2-propene-1-ol => cis-3-Chloroallyl aldehyde. cis-3-Chloro-2-propene-1-ol + NAD+ <=> cis-3-Chloroallyl aldehyde + NADH + H+ (R05234, EC 1.1.1.1). Catalysed by alcohol dehydrogenase, propanol-preferring: EHO51_09815.
- Acetylene => Ethylene. Acetylene + Reduced ferredoxin + 2 H+ + ATP + H2O <=> Ethylene + Oxidized ferredoxin + ADP + Orthophosphate (R05496, EC 1.18.6.1). Catalysed by nitrogenase molybdenum-iron protein alpha chain: nifD (EHO51_16695); nitrogenase iron protein NifH: nifH (EHO51_16690), nifH (EHO51_16895); nitrogenase molybdenum-iron protein beta chain: nifK (EHO51_16700).
